Protein homeostasis > ubiquitin-proteasome system > 26S proteasome > 20S core particle > beta-type components
Aegilops tauschii, MapMan bin assignment (PLAZA 5.0)

Identifier: 19.2.5.1.2
Parent bin: Protein homeostasis > ubiquitin-proteasome system > 26S proteasome > 20S core particle
Child terms with annotated genes: Protein homeostasis > ubiquitin-proteasome system > 26S proteasome > 20S core particle > beta-type components > component beta type-1 (2); Protein homeostasis > ubiquitin-proteasome system > 26S proteasome > 20S core particle > beta-type components > component beta type-2 (1); Protein homeostasis > ubiquitin-proteasome system > 26S proteasome > 20S core particle > beta-type components > component beta type-3 (3); Protein homeostasis > ubiquitin-proteasome system > 26S proteasome > 20S core particle > beta-type components > component beta type-4 (1); Protein homeostasis > ubiquitin-proteasome system > 26S proteasome > 20S core particle > beta-type components > component beta type-5 (1); Protein homeostasis > ubiquitin-proteasome system > 26S proteasome > 20S core particle > beta-type components > component beta type-6 (1); Protein homeostasis > ubiquitin-proteasome system > 26S proteasome > 20S core particle > beta-type components > component beta type-7 (2)

Protein homeostasis > ubiquitin-proteasome system > 26S proteasome > 20S core particle > beta-type components > component beta type-1 (2):
AET1Gv20984200, AET7Gv20217900

Protein homeostasis > ubiquitin-proteasome system > 26S proteasome > 20S core particle > beta-type components > component beta type-2 (1):
AET1Gv20303700

Protein homeostasis > ubiquitin-proteasome system > 26S proteasome > 20S core particle > beta-type components > component beta type-3 (3):
AET7Gv20500600 AET7Gv21272800 AET6Gv20375100

Protein homeostasis > ubiquitin-proteasome system > 26S proteasome > 20S core particle > beta-type components > component beta type-4 (1):
- AET4Gv20067500

Protein homeostasis > ubiquitin-proteasome system > 26S proteasome > 20S core particle > beta-type components > component beta type-5 (1):
- AET7Gv20278800

Protein homeostasis > ubiquitin-proteasome system > 26S proteasome > 20S core particle > beta-type components > component beta type-6 (1):
- AET5Gv20664700

Protein homeostasis > ubiquitin-proteasome system > 26S proteasome > 20S core particle > beta-type components > component beta type-7 (2):
AET4Gv20203800, AET5Gv20697100
